Pathway: Mycolic acid biosynthesis - Phreatobacter stygius
KEGG pathway pstg00074
Organism: Phreatobacter stygius (Prokaryotes > Bacteria > Alphaproteobacteria > Phreatobacter)
Projected from a reference pathway through KEGG orthologs, so not all of it need apply to this organism.
Class: Metabolism > Lipid metabolism

## Reactions
Acetyl-CoA => Malonyl-CoA. ATP + Acetyl-CoA + HCO3- <=> ADP + Orthophosphate + Malonyl-CoA (R00742, EC 6.4.1.2). Catalysed by acetyl-CoA/propionyl-CoA/long-chain acyl-CoA carboxylase, biotin carboxylase, biotin carboxyl carrier protein: E8M01_11495.
Malonyl-CoA + Acyl-carrier protein => Malonyl-[acyl-carrier protein]. Malonyl-CoA + Acyl-carrier protein <=> CoA + Malonyl-[acyl-carrier protein] (R01626, EC 2.3.1.39). Catalysed by [acyl-carrier-protein] S-malonyltransferase: fabD (E8M01_29805).
Very-long-chain acyl-CoA => Very-long-chain alpha-carboxyacyl-CoA. ATP + Very-long-chain acyl-CoA + HCO3- <=> ADP + Orthophosphate + Very-long-chain alpha-carboxyacyl-CoA (R13256, EC 6.4.1.-). Catalysed by acetyl-CoA/propionyl-CoA/long-chain acyl-CoA carboxylase, biotin carboxylase, biotin carboxyl carrier protein: E8M01_11495.
Apo-[acyl-carrier protein] => Acyl-carrier protein. CoA + Apo-[acyl-carrier protein] <=> Adenosine 3',5'-bisphosphate + Acyl-carrier protein (R01625, EC 2.7.8.7). Catalysed by holo-[acyl-carrier protein] synthase: E8M01_30035.
